Organism: Massilia atriviolacea. Proteins placed by automatic annotation (unreviewed entries).

Sub-pathway: 7,8-dihydroneopterin triphosphate from GTP
Step 1 of 1: GTP cyclohydrolase I (EC 3.5.4.16). Genes: EJB06_21350 (A0A430HH68)
  GTP + H2O = 7,8-dihydroneopterin 3'-triphosphate + formate + H(+) [RHEA:17473]

Pathway: 7,8-dihydroneopterin triphosphate biosynthesis (cofactor biosynthesis) in Massilia atriviolacea.
